# Lipid metabolism > glycerolipid synthesis > betaine lipids

Organism: Ostreococcus lucimarinus
Source: MapMan bin assignment (Mercator4 X4, Ensembl Plants 39)

Lipid metabolism > glycerolipid synthesis > betaine lipids > betaine lipid synthase (1):
- OSTLU_27669 (hypothetical protein)

Identifier: 5.2.8
Parent bin: Lipid metabolism > glycerolipid synthesis
Child terms with annotated genes: Lipid metabolism > glycerolipid synthesis > betaine lipids > betaine lipid synthase (1)
